Lipoprotein biosynthesis (N-acyl transfer) in Acinetobacter qingfengensis

Class: Protein modification. Proteins placed by automatic annotation (unreviewed entries).

Member: apolipoprotein N-acyltransferase (EC 2.3.1.269). Genes: lnt (BJI46_12315, A0A1E7RA54)
  N-terminal S-1,2-diacyl-sn-glyceryl-L-cysteinyl-[lipoprotein] + a glycerophospholipid = N-acyl-S-1,2-diacyl-sn-glyceryl-L-cysteinyl-[lipoprotein] + a 2-acyl-sn-glycero-3-phospholipid + H(+) [RHEA:48228]
